# Circadian rhythm - fly - Ceratitis capitata (Mediterranean fruit fly)
KEGG pathway ccat04711
Organism: Ceratitis capitata (Mediterranean fruit fly) (Eukaryotes > Animals > Insects > Diptera)
Projected from a reference pathway through KEGG orthologs, so not all of it need apply to this organism.
Only part of this genome's gene assignments is listed here.
Class: Organismal Systems > Environmental adaptation

Circadian rhythm is an internal biological clock, which enables to sustain an approximately 24-hour rhythm in the absence of environmental cues. In the fruit fly Drosophila melanogaster, seven genes that contribute to the central clock function are known: period (per), timeless (tim), Clock (Clk), cycle (cyc), vrille (vri), double-time (dbt), and shaggy (sgg). The core of the circadian clock consists of molecular feedback loops where per and tim gene products (PER and TIM proteins) eventually turn off their own transcription. The CLK/CYC heterodimer activates transcription of per and tim genes, while the PER and TIM repressor proteins accumulate in the cytoplasm. After nuclear entry of PER and TIM, transcription is inhibited by direct binding of the PER/TIM heterodimer to the CLK/CYC heterodimer. This shutoff lasts until the PER and TIM proteins are degraded allowing a new round of transcription to occur.

Interactions and regulation (reference wiring, genes placed by orthology):
Key: -> activation, -| inhibition, => induced expression, =| repressed expression, --- binding, -+- dissociation, ..> indirect effect, -/- lost interaction, ... state change.
The complex of dco + Bdbt phosphorylates per
per -> the complex of tim + dco + per
the complex of tim + dco + per ... the complex of dco + per + tim
the complex of dco + per + tim ... the complex of dco + per
the complex of dco + per -| the complex of 101456493 [ARNTL] + Clk
the complex of 101456493 [ARNTL] + Clk => per; cwo; vri; 101452417 [HLF]; tim
101452417 [HLF] => Clk; 101456493 [ARNTL]
vri =| Clk; 101456493 [ARNTL]
tim -> the complex of tim + dco + per
the complex of Lsm12a + 101451002 [ATXN2] + 101463496 [TYF] -> per (indirect effect)
sgg phosphorylates tim

Genes:
Clk (101459340): circadian locomoter output cycles protein kaput [K02223; EC 2.3.1.48]
101456493: protein cycle [K02296]
per (101453268): period circadian protein 2 [K02633]
sgg (101463278): protein kinase shaggy [K03083; EC 2.7.11.26]
dco (101456749): discs overgrown protein kinase [K08960; EC 2.7.11.1]
101452417: putative uncharacterized protein DDB_G0286901 isoform X1 [K09057]
tim (101448839): timeless [K12074]
vri (101454311): putative uncharacterized protein DDB_G0293878 [K12114]
101451002: ataxin-2 homolog [K23625]
Lsm12a (101462418): protein LSM12 [K23643]
101463496: twenty-four [K23644]
cwo (101449203): transcription factor cwo [K27237]
Bdbt (101451894): bride of doubletime [K27238]
